Phosphatidylinositol phosphate biosynthesis in Amycolatopsis panacis

Class: Phospholipid metabolism. Proteins placed by automatic annotation (unreviewed entries).

Member. Genes: D5S19_30700 (A0A419HK00)
  1,2-di-(9Z-octadecenoyl)-sn-glycero-3-cytidine-5'-diphosphate + 1D-myo-inositol 3-phosphate = 1,2-di-(9Z-octadecenoyl)-sn-glycero-3-phospho-(1D-myo-inositol-3-phosphate) + CMP + H(+) [RHEA:61216]
  a CDP-1,2-diacyl-sn-glycerol + 1D-myo-inositol 3-phosphate = a 1,2-diacyl-sn-glycero-3-phospho-(1D-myo-inositol-3-phosphate) + CMP + H(+) [RHEA:60504]
